A KEGG organism pathway
Organism: Mycetocola zhujimingii (Prokaryotes > Bacteria > Actinomycetota > Mycetocola)
Derived from the reference map by orthology, which does not show that the pathway is active here.

[Reaction sequence 1]
1) D-Glucose 1-phosphate => dTDP-glucose. dTTP + D-Glucose 1-phosphate <=> Diphosphate + dTDP-glucose (R02328, EC 2.7.7.24). Catalysed by glucose-1-phosphate thymidylyltransferase: rfbA (C3E77_03590).
2) dTDP-glucose => dTDP-4-oxo-6-deoxy-D-glucose. dTDP-glucose <=> dTDP-4-oxo-6-deoxy-D-glucose + H2O (R06513, EC 4.2.1.46). Catalysed by dTDP-glucose 4,6-dehydratase: rfbB (C3E77_01965).
3) dTDP-4-oxo-6-deoxy-D-glucose <=> dTDP-4-dehydro-beta-L-rhamnose (R06514, EC 5.1.3.13). Catalysed by dTDP-4-dehydrorhamnose 3,5-epimerase: C3E77_03585.
4) dTDP-4-dehydro-beta-L-rhamnose => dTDP-L-rhamnose. dTDP-L-rhamnose + NADP+ <=> dTDP-4-dehydro-beta-L-rhamnose + NADPH + H+ (R02777, EC 1.1.1.133). Catalysed by dTDP-4-dehydrorhamnose reductase: rfbD (C3E77_03570).

This pathway is Polyketide sugar unit biosynthesis - Mycetocola zhujimingii.
KEGG pathway myl00523
Class: Metabolism > Metabolism of terpenoids and polyketides

[Modules complete in this genome]
dTDP-L-Rha biosynthesis, Glc-1P => dTDP-L-Rha (M00793)
